# Vesicle trafficking > endocytic trafficking > ESCRT-mediated sorting > ESCRT-I complex

Organism: Lotus japonicus
Source: MapMan bin assignment (MapMan store resource 543)

Vesicle trafficking > endocytic trafficking > ESCRT-mediated sorting > ESCRT-I complex > component VPS28 (1):
- lotjagi4g1v0050200

Vesicle trafficking > endocytic trafficking > ESCRT-mediated sorting > ESCRT-I complex > component VPS37 (1):
lotjagi1g1v0683400

Vesicle trafficking > endocytic trafficking > ESCRT-mediated sorting > ESCRT-I complex > auxiliary VPS23-interacting component SH3P2 (2):
- lotjagi3g1v0513900
- lotjagi1g1v0563900

Identifier: 22.3.1.1
Parent bin: Vesicle trafficking > endocytic trafficking > ESCRT-mediated sorting
Child terms with annotated genes: Vesicle trafficking > endocytic trafficking > ESCRT-mediated sorting > ESCRT-I complex > component VPS28 (1); Vesicle trafficking > endocytic trafficking > ESCRT-mediated sorting > ESCRT-I complex > component VPS37 (1); Vesicle trafficking > endocytic trafficking > ESCRT-mediated sorting > ESCRT-I complex > auxiliary VPS23-interacting component SH3P2 (2)
